Organism: Physcomitrium patens
Source: MapMan bin assignment (MapMan store resource 542)

Genes assigned to this bin (2):
- pp3c11_18670v3.1
- pp3c7_5010v3.1

MapMan bin: Multi-process regulation > SnRK1-kinase regulatory system > SnRK1 protein kinase complex > regulatory subunit betagamma
Identifier: 27.3.1.4
Parent bin: Multi-process regulation > SnRK1-kinase regulatory system > SnRK1 protein kinase complex
